One subsystem of AGORA2 Klebsiella michiganensis 10 5242, a genome-scale metabolic model of Klebsiella michiganensis 10 5242, version 2.01: 119 reactions and 16 genes (part 1 of 2).
Reactions are grouped by the subsystem they have in other AGORA2 strains.

1. enoyl-[acyl-carrier-protein] reductase (NADH) (n-C10:0), EC 1.3.1.9
   H+ + NADH + trans-Dec-2-enoyl-[acyl-carrier protein] => Decanoyl-ACP (n-C10:0ACP) + NAD+  (cytoplasm)
   Genes: Klebsiella_michiganensis_10_5242__.RAST.CDS.1299

2. 3-oxoacyl-[acyl-carrier-protein] synthase (n-C12:0), EC 2.3.1.41
   Decanoyl-ACP (n-C10:0ACP) + H+ + Malonyl-[acyl-carrier protein] => 3-Oxododecanoyl-[acyl-carrier protein] + acyl carrier protein + CO2  (cytoplasm)
   Genes: (Klebsiella_michiganensis_10_5242__.RAST.CDS.1137 and (Klebsiella_michiganensis_10_5242__.RAST.CDS.3264 or Klebsiella_michiganensis_10_5242__.RAST.CDS.1141)) or Klebsiella_michiganensis_10_5242__.RAST.CDS.2842

3. 3-oxoacyl-[acyl-carrier-protein] reductase (n-C12:0), EC 1.1.1.100
   3-Oxododecanoyl-[acyl-carrier protein] + H+ + NADPH <=> (R)-3-Hydroxydodecanoyl-[acyl-carrier protein] + NADP+  (cytoplasm)
   Genes: Klebsiella_michiganensis_10_5242__.RAST.CDS.1139 or Klebsiella_michiganensis_10_5242__.RAST.CDS.961 or Klebsiella_michiganensis_10_5242__.RAST.CDS.3261 or Klebsiella_michiganensis_10_5242__.RAST.CDS.2051 or Klebsiella_michiganensis_10_5242__.RAST.CDS.440 or Klebsiella_michiganensis_10_5242__.RAST.CDS.1916 or Klebsiella_michiganensis_10_5242__.RAST.CDS.679 or Klebsiella_michiganensis_10_5242__.RAST.CDS.1779

4. Fatty-acyl-ACP synthase (n-C14:0ACP), reversed
   acyl carrier protein + CO2 + H2O + Myristoyl-ACP (n-C14:0ACP) + 2 NADP+ => Dodecanoyl-ACP (n-C12:0ACP) + 3 H+ + Malonyl-[acyl-carrier protein] + 2 NADPH  (cytoplasm)

5. 3-oxoacyl-[acyl-carrier-protein] synthase (n-C14:0), EC 2.3.1.41
   Dodecanoyl-ACP (n-C12:0ACP) + H+ + Malonyl-[acyl-carrier protein] => 3-Oxotetradecanoyl-[acyl-carrier protein] + acyl carrier protein + CO2  (cytoplasm)
   Genes: (Klebsiella_michiganensis_10_5242__.RAST.CDS.1137 and (Klebsiella_michiganensis_10_5242__.RAST.CDS.1141 or Klebsiella_michiganensis_10_5242__.RAST.CDS.3264)) or Klebsiella_michiganensis_10_5242__.RAST.CDS.2842

6. 3-oxoacyl-[acyl-carrier-protein] reductase (n-C14:0), EC 1.1.1.100
   3-Oxotetradecanoyl-[acyl-carrier protein] + H+ + NADPH <=> (R)-3-Hydroxytetradecanoyl-[acyl-carrier protein] + NADP+  (cytoplasm)
   Genes: Klebsiella_michiganensis_10_5242__.RAST.CDS.1779 or Klebsiella_michiganensis_10_5242__.RAST.CDS.679 or Klebsiella_michiganensis_10_5242__.RAST.CDS.1916 or Klebsiella_michiganensis_10_5242__.RAST.CDS.440 or Klebsiella_michiganensis_10_5242__.RAST.CDS.2051 or Klebsiella_michiganensis_10_5242__.RAST.CDS.3261 or Klebsiella_michiganensis_10_5242__.RAST.CDS.961 or Klebsiella_michiganensis_10_5242__.RAST.CDS.1139

7. 3-oxoacyl-[acyl-carrier-protein] synthase (n-C10:0), EC 2.3.1.41
   H+ + Malonyl-[acyl-carrier protein] + Octanoyl-ACP (n-C8:0ACP) => 3-Oxodecanoyl-[acyl-carrier protein] + acyl carrier protein + CO2  (cytoplasm)
   Genes: (Klebsiella_michiganensis_10_5242__.RAST.CDS.1137 and (Klebsiella_michiganensis_10_5242__.RAST.CDS.3264 or Klebsiella_michiganensis_10_5242__.RAST.CDS.1141)) or Klebsiella_michiganensis_10_5242__.RAST.CDS.2842

8. 3-oxoacyl-[acyl-carrier-protein] reductase (n-C10:0), EC 1.1.1.100
   3-Oxodecanoyl-[acyl-carrier protein] + H+ + NADPH <=> (R)-3-Hydroxydecanoyl-[acyl-carrier protein] + NADP+  (cytoplasm)
   Genes: Klebsiella_michiganensis_10_5242__.RAST.CDS.3261 or Klebsiella_michiganensis_10_5242__.RAST.CDS.2051 or Klebsiella_michiganensis_10_5242__.RAST.CDS.1139 or Klebsiella_michiganensis_10_5242__.RAST.CDS.961 or Klebsiella_michiganensis_10_5242__.RAST.CDS.679 or Klebsiella_michiganensis_10_5242__.RAST.CDS.1779 or Klebsiella_michiganensis_10_5242__.RAST.CDS.440 or Klebsiella_michiganensis_10_5242__.RAST.CDS.1916

9. 10-methyl-undecanoyl-ACPmalonyl-[acyl-carrier-protein] C-acyltransferase (decarboxylating), EC 2.3.1.41
   10-methyl-undecanoyl-ACP + H+ + Malonyl-[acyl-carrier protein] => 12-methyl-3-oxo-tridecanoyl-ACP + acyl carrier protein + CO2  (cytoplasm)
   Genes: Klebsiella_michiganensis_10_5242__.RAST.CDS.1137 and (Klebsiella_michiganensis_10_5242__.RAST.CDS.1141 or Klebsiella_michiganensis_10_5242__.RAST.CDS.3264)

10. 12-methyl-3-oxo-tridecanoyl-ACPNADP+ oxidoreductase, EC 1.1.1.100
   12-methyl-3-oxo-tridecanoyl-ACP + H+ + NADPH <=> 12-methyl-3-hydroxy-tridecanoyl-ACP + NADP+  (cytoplasm)
   Genes: Klebsiella_michiganensis_10_5242__.RAST.CDS.679 or Klebsiella_michiganensis_10_5242__.RAST.CDS.1779 or Klebsiella_michiganensis_10_5242__.RAST.CDS.440 or Klebsiella_michiganensis_10_5242__.RAST.CDS.1916 or Klebsiella_michiganensis_10_5242__.RAST.CDS.3261 or Klebsiella_michiganensis_10_5242__.RAST.CDS.2051 or Klebsiella_michiganensis_10_5242__.RAST.CDS.1139 or Klebsiella_michiganensis_10_5242__.RAST.CDS.961

11. 10-methyl-dodecanoyl-ACPmalonyl-[acyl-carrier-protein] C-acyltransferase (decarboxylating), EC 2.3.1.41
   10-methyl-dodecanoyl-ACP + H+ + Malonyl-[acyl-carrier protein] => 12-methyl-3-oxo-tetra-decanoyl-ACP + acyl carrier protein + CO2  (cytoplasm)
   Genes: (Klebsiella_michiganensis_10_5242__.RAST.CDS.3264 or Klebsiella_michiganensis_10_5242__.RAST.CDS.1141) and Klebsiella_michiganensis_10_5242__.RAST.CDS.1137

12. 12-methyl-3-oxo-tetra-decanoyl-ACPNADP+ oxidoreductase, EC 1.1.1.100
   12-methyl-3-oxo-tetra-decanoyl-ACP + H+ + NADPH <=> 12-methyl-3-hydroxy-tetra-decanoyl-ACP + NADP+  (cytoplasm)
   Genes: Klebsiella_michiganensis_10_5242__.RAST.CDS.1139 or Klebsiella_michiganensis_10_5242__.RAST.CDS.961 or Klebsiella_michiganensis_10_5242__.RAST.CDS.3261 or Klebsiella_michiganensis_10_5242__.RAST.CDS.2051 or Klebsiella_michiganensis_10_5242__.RAST.CDS.440 or Klebsiella_michiganensis_10_5242__.RAST.CDS.1916 or Klebsiella_michiganensis_10_5242__.RAST.CDS.679 or Klebsiella_michiganensis_10_5242__.RAST.CDS.1779

13. 12-methyl-3-hydroxy-tetra-decanoyl-ACP hydro-lyase, EC 4.2.1.59
   12-methyl-3-hydroxy-tetra-decanoyl-ACP => 12-methyl-trans-tetra-dec-2-enoyl-ACP + H2O  (cytoplasm)

14. 12-methyl-trans-tetra-dec-2-enoyl-ACPNAD+ oxidoreductase (A-specific), EC 1.3.1.9
   12-methyl-trans-tetra-dec-2-enoyl-ACP + H+ + NADH => 12-methyl-tetra-decanoyl-ACP + NAD+  (cytoplasm)
   Genes: Klebsiella_michiganensis_10_5242__.RAST.CDS.1299

15. 12-methyl-tetra-decanoyl-ACPmalonyl-[acyl-carrier-protein] C-acyltransferase (decarboxylating), EC 2.3.1.41
   12-methyl-tetra-decanoyl-ACP + H+ + Malonyl-[acyl-carrier protein] => 14-methyl-3-oxo-hexa-decanoyl-ACP + acyl carrier protein + CO2  (cytoplasm)
   Genes: (Klebsiella_michiganensis_10_5242__.RAST.CDS.1141 or Klebsiella_michiganensis_10_5242__.RAST.CDS.3264) and Klebsiella_michiganensis_10_5242__.RAST.CDS.1137

16. 14-methyl-3-oxo-hexa-decanoyl-ACPNADP+ oxidoreductase, EC 1.1.1.100
   14-methyl-3-oxo-hexa-decanoyl-ACP + H+ + NADPH <=> 14-methyl-3-hydroxy-hexa-decanoyl-ACP + NADP+  (cytoplasm)
   Genes: Klebsiella_michiganensis_10_5242__.RAST.CDS.2051 or Klebsiella_michiganensis_10_5242__.RAST.CDS.3261 or Klebsiella_michiganensis_10_5242__.RAST.CDS.961 or Klebsiella_michiganensis_10_5242__.RAST.CDS.1139 or Klebsiella_michiganensis_10_5242__.RAST.CDS.1779 or Klebsiella_michiganensis_10_5242__.RAST.CDS.679 or Klebsiella_michiganensis_10_5242__.RAST.CDS.1916 or Klebsiella_michiganensis_10_5242__.RAST.CDS.440

17. 14-methyl-3-hydroxy-hexa-decanoyl-ACP hydro-lyase, EC 4.2.1.59
   14-methyl-3-hydroxy-hexa-decanoyl-ACP => 14-methyl-trans-hexa-dec-2-enoyl-ACP + H2O  (cytoplasm)

18. 14-methyl-trans-hexa-dec-2-enoyl-ACPNAD+ oxidoreductase (A-specific), EC 1.3.1.9
   14-methyl-trans-hexa-dec-2-enoyl-ACP + H+ + NADH => 14-methyl-hexa-decanoyl-ACP + NAD+  (cytoplasm)
   Genes: Klebsiella_michiganensis_10_5242__.RAST.CDS.1299

19. 11-methyl-dodecanoyl-ACPmalonyl-[acyl-carrier-protein] C-acyltransferase (decarboxylating), EC 2.3.1.41
   11-methyl-dodecanoyl-ACP + H+ + Malonyl-[acyl-carrier protein] => 13-methyl-3-oxo-tetra-decanoyl-ACP + acyl carrier protein + CO2  (cytoplasm)
   Genes: (Klebsiella_michiganensis_10_5242__.RAST.CDS.1141 or Klebsiella_michiganensis_10_5242__.RAST.CDS.3264) and Klebsiella_michiganensis_10_5242__.RAST.CDS.1137

20. 13-methyl-3-oxo-tetra-decanoyl-ACPNADP+ oxidoreductase, EC 1.1.1.100
   13-methyl-3-oxo-tetra-decanoyl-ACP + H+ + NADPH <=> 13-methyl-3-hydroxy-tetra-decanoyl-ACP + NADP+  (cytoplasm)
   Genes: Klebsiella_michiganensis_10_5242__.RAST.CDS.1916 or Klebsiella_michiganensis_10_5242__.RAST.CDS.440 or Klebsiella_michiganensis_10_5242__.RAST.CDS.1779 or Klebsiella_michiganensis_10_5242__.RAST.CDS.679 or Klebsiella_michiganensis_10_5242__.RAST.CDS.961 or Klebsiella_michiganensis_10_5242__.RAST.CDS.1139 or Klebsiella_michiganensis_10_5242__.RAST.CDS.2051 or Klebsiella_michiganensis_10_5242__.RAST.CDS.3261

21. 13-methyl-3-hydroxy-tetra-decanoyl-ACP hydro-lyase, EC 4.2.1.59
   13-methyl-3-hydroxy-tetra-decanoyl-ACP => 13-methyl-trans-tetra-dec-2-enoyl-ACP + H2O  (cytoplasm)

22. 13-methyl-trans-tetra-dec-2-enoyl-ACPNAD+ oxidoreductase (A-specific), EC 1.3.1.9
   13-methyl-trans-tetra-dec-2-enoyl-ACP + H+ + NADH => 13-methyl-tetra-decanoyl-ACP + NAD+  (cytoplasm)
   Genes: Klebsiella_michiganensis_10_5242__.RAST.CDS.1299

23. 13-methyl-tetra-decanoyl-ACPmalonyl-[acyl-carrier-protein] C-acyltransferase (decarboxylating), EC 2.3.1.41
   13-methyl-tetra-decanoyl-ACP + H+ + Malonyl-[acyl-carrier protein] => 15-methyl-3-oxo-hexa-decanoyl-ACP + acyl carrier protein + CO2  (cytoplasm)
   Genes: Klebsiella_michiganensis_10_5242__.RAST.CDS.1137 and (Klebsiella_michiganensis_10_5242__.RAST.CDS.3264 or Klebsiella_michiganensis_10_5242__.RAST.CDS.1141)

24. 15-methyl-3-oxo-hexa-decanoyl-ACPNADP+ oxidoreductase, EC 1.1.1.100
   15-methyl-3-oxo-hexa-decanoyl-ACP + H+ + NADPH <=> 15-methyl-3-hydroxy-hexa-decanoyl-ACP + NADP+  (cytoplasm)
   Genes: Klebsiella_michiganensis_10_5242__.RAST.CDS.679 or Klebsiella_michiganensis_10_5242__.RAST.CDS.1779 or Klebsiella_michiganensis_10_5242__.RAST.CDS.440 or Klebsiella_michiganensis_10_5242__.RAST.CDS.1916 or Klebsiella_michiganensis_10_5242__.RAST.CDS.3261 or Klebsiella_michiganensis_10_5242__.RAST.CDS.2051 or Klebsiella_michiganensis_10_5242__.RAST.CDS.1139 or Klebsiella_michiganensis_10_5242__.RAST.CDS.961

25. 15-methyl-3-hydroxy-hexa-decanoyl-ACP hydro-lyase, EC 4.2.1.59
   15-methyl-3-hydroxy-hexa-decanoyl-ACP => 15-methyl-trans-hexa-dec-2-enoyl-ACP + H2O  (cytoplasm)

26. 15-methyl-trans-hexa-dec-2-enoyl-ACPNAD+ oxidoreductase (A-specific), EC 1.3.1.9
   15-methyl-trans-hexa-dec-2-enoyl-ACP + H+ + NADH => 15-methyl-hexa-decanoyl-ACP + NAD+  (cytoplasm)
   Genes: Klebsiella_michiganensis_10_5242__.RAST.CDS.1299

27. 12-methyl-tridecanoyl-ACPmalonyl-[acyl-carrier-protein] C-acyltransferase (decarboxylating), EC 2.3.1.41
   12-methyl-tridecanoyl-ACP + H+ + Malonyl-[acyl-carrier protein] => 14-methyl-3-oxo-pentadecanoyl-ACP + acyl carrier protein + CO2  (cytoplasm)
   Genes: (Klebsiella_michiganensis_10_5242__.RAST.CDS.1141 or Klebsiella_michiganensis_10_5242__.RAST.CDS.3264) and Klebsiella_michiganensis_10_5242__.RAST.CDS.1137

28. 14-methyl-3-oxo-pentadecanoyl-ACPNADP+ oxidoreductase, EC 1.1.1.100
   14-methyl-3-oxo-pentadecanoyl-ACP + H+ + NADPH <=> 14-methyl-3-hydroxy-pentadecanoyl-ACP + NADP+  (cytoplasm)
   Genes: Klebsiella_michiganensis_10_5242__.RAST.CDS.2051 or Klebsiella_michiganensis_10_5242__.RAST.CDS.3261 or Klebsiella_michiganensis_10_5242__.RAST.CDS.961 or Klebsiella_michiganensis_10_5242__.RAST.CDS.1139 or Klebsiella_michiganensis_10_5242__.RAST.CDS.1779 or Klebsiella_michiganensis_10_5242__.RAST.CDS.679 or Klebsiella_michiganensis_10_5242__.RAST.CDS.1916 or Klebsiella_michiganensis_10_5242__.RAST.CDS.440

29. 3-oxoacyl-[acyl-carrier-protein] synthase (n-C16:0), EC 2.3.1.41
   H+ + Malonyl-[acyl-carrier protein] + Myristoyl-ACP (n-C14:0ACP) => 3-Oxohexadecanoyl-[acyl-carrier protein] + acyl carrier protein + CO2  (cytoplasm)
   Genes: ((Klebsiella_michiganensis_10_5242__.RAST.CDS.3264 or Klebsiella_michiganensis_10_5242__.RAST.CDS.1141) and Klebsiella_michiganensis_10_5242__.RAST.CDS.1137) or Klebsiella_michiganensis_10_5242__.RAST.CDS.2842

30. 3-oxoacyl-[acyl-carrier-protein] reductase (n-C16:0), EC 1.1.1.100
   3-Oxohexadecanoyl-[acyl-carrier protein] + H+ + NADPH <=> R-3-hydroxypalmitoyl-[acyl-carrier protein] + NADP+  (cytoplasm)
   Genes: Klebsiella_michiganensis_10_5242__.RAST.CDS.440 or Klebsiella_michiganensis_10_5242__.RAST.CDS.1916 or Klebsiella_michiganensis_10_5242__.RAST.CDS.679 or Klebsiella_michiganensis_10_5242__.RAST.CDS.1779 or Klebsiella_michiganensis_10_5242__.RAST.CDS.1139 or Klebsiella_michiganensis_10_5242__.RAST.CDS.961 or Klebsiella_michiganensis_10_5242__.RAST.CDS.3261 or Klebsiella_michiganensis_10_5242__.RAST.CDS.2051

31. 3-oxoacyl-[acyl-carrier-protein] synthase (n-C18:0), EC 2.3.1.41
   H+ + Malonyl-[acyl-carrier protein] + Palmitoyl-ACP (n-C16:0ACP) => 3-Oxooctadecanoyl-[acyl-carrier protein] + acyl carrier protein + CO2  (cytoplasm)
   Genes: (Klebsiella_michiganensis_10_5242__.RAST.CDS.1141 or Klebsiella_michiganensis_10_5242__.RAST.CDS.3264) and Klebsiella_michiganensis_10_5242__.RAST.CDS.1137

32. 3-oxoacyl-[acyl-carrier-protein] reductase (n-C18:0), EC 1.1.1.100
   3-Oxooctadecanoyl-[acyl-carrier protein] + H+ + NADPH <=> (R)-3-Hydroxyoctadecanoyl-[acyl-carrier protein] + NADP+  (cytoplasm)
   Genes: Klebsiella_michiganensis_10_5242__.RAST.CDS.3261 or Klebsiella_michiganensis_10_5242__.RAST.CDS.2051 or Klebsiella_michiganensis_10_5242__.RAST.CDS.1139 or Klebsiella_michiganensis_10_5242__.RAST.CDS.961 or Klebsiella_michiganensis_10_5242__.RAST.CDS.679 or Klebsiella_michiganensis_10_5242__.RAST.CDS.1779 or Klebsiella_michiganensis_10_5242__.RAST.CDS.440 or Klebsiella_michiganensis_10_5242__.RAST.CDS.1916

33. 2-methylpropionyl-ACPmalonyl-[acyl-carrier-protein] C-acyltransferase (decarboxylating), EC 2.3.1.41
   2-methylpropionyl-ACP,isobutyryl-ACP + H+ + Malonyl-[acyl-carrier protein] => 4-methyl-3-oxo-pentanoyl-ACP + acyl carrier protein + CO2  (cytoplasm)
   Genes: Klebsiella_michiganensis_10_5242__.RAST.CDS.1137 and (Klebsiella_michiganensis_10_5242__.RAST.CDS.3264 or Klebsiella_michiganensis_10_5242__.RAST.CDS.1141)

34. 4-methyl-3-oxo-pentanoyl-ACPNADP+ oxidoreductase, EC 1.1.1.100
   4-methyl-3-oxo-pentanoyl-ACP + H+ + NADPH <=> 4-methyl-3-hydroxy-pentanoyl-ACP + NADP+  (cytoplasm)
   Genes: Klebsiella_michiganensis_10_5242__.RAST.CDS.2051 or Klebsiella_michiganensis_10_5242__.RAST.CDS.3261 or Klebsiella_michiganensis_10_5242__.RAST.CDS.961 or Klebsiella_michiganensis_10_5242__.RAST.CDS.1139 or Klebsiella_michiganensis_10_5242__.RAST.CDS.1779 or Klebsiella_michiganensis_10_5242__.RAST.CDS.679 or Klebsiella_michiganensis_10_5242__.RAST.CDS.1916 or Klebsiella_michiganensis_10_5242__.RAST.CDS.440

35. 3-methylbutanoyl-ACPmalonyl-[acyl-carrier-protein] C-acyltransferase (decarboxylating), EC 2.3.1.41
   3-methylbutanoyl-ACP,isovaleryl-ACP + H+ + Malonyl-[acyl-carrier protein] => 5-methyl-3-oxo-hexanoyl-ACP + acyl carrier protein + CO2  (cytoplasm)
   Genes: (Klebsiella_michiganensis_10_5242__.RAST.CDS.3264 or Klebsiella_michiganensis_10_5242__.RAST.CDS.1141) and Klebsiella_michiganensis_10_5242__.RAST.CDS.1137

36. 5-methyl-3-oxo-hexanoyl-ACPNADP+ oxidoreductase, EC 1.1.1.100
   5-methyl-3-oxo-hexanoyl-ACP + H+ + NADPH <=> 5-methyl-3-hydroxy-hexanoyl-ACP + NADP+  (cytoplasm)
   Genes: Klebsiella_michiganensis_10_5242__.RAST.CDS.440 or Klebsiella_michiganensis_10_5242__.RAST.CDS.1916 or Klebsiella_michiganensis_10_5242__.RAST.CDS.679 or Klebsiella_michiganensis_10_5242__.RAST.CDS.1779 or Klebsiella_michiganensis_10_5242__.RAST.CDS.1139 or Klebsiella_michiganensis_10_5242__.RAST.CDS.961 or Klebsiella_michiganensis_10_5242__.RAST.CDS.3261 or Klebsiella_michiganensis_10_5242__.RAST.CDS.2051

37. 5-methyl-3-hydroxy-hexanoyl-ACP hydro-lyase, EC 4.2.1.59
   5-methyl-3-hydroxy-hexanoyl-ACP => 5-methyl-trans-hex-2-enoyl-ACP + H2O  (cytoplasm)

38. 5-methyl-trans-hex-2-enoyl-ACPNAD+ oxidoreductase (A-specific), EC 1.3.1.9
   5-methyl-trans-hex-2-enoyl-ACP + H+ + NADH => 5-methyl-hexanoyl-ACP + NAD+  (cytoplasm)
   Genes: Klebsiella_michiganensis_10_5242__.RAST.CDS.1299

39. 5-methyl-hexanoyl-ACPmalonyl-[acyl-carrier-protein] C-acyltransferase (decarboxylating), EC 2.3.1.41
   5-methyl-hexanoyl-ACP + H+ + Malonyl-[acyl-carrier protein] => 7-methyl-3-oxo-octanoyl-ACP + acyl carrier protein + CO2  (cytoplasm)
   Genes: Klebsiella_michiganensis_10_5242__.RAST.CDS.1137 and (Klebsiella_michiganensis_10_5242__.RAST.CDS.1141 or Klebsiella_michiganensis_10_5242__.RAST.CDS.3264)

40. 7-methyl-3-oxo-octanoyl-ACPNADP+ oxidoreductase, EC 1.1.1.100
   7-methyl-3-oxo-octanoyl-ACP + H+ + NADPH <=> 7-methyl-3-hydroxy-octanoyl-ACP + NADP+  (cytoplasm)
   Genes: Klebsiella_michiganensis_10_5242__.RAST.CDS.1779 or Klebsiella_michiganensis_10_5242__.RAST.CDS.679 or Klebsiella_michiganensis_10_5242__.RAST.CDS.1916 or Klebsiella_michiganensis_10_5242__.RAST.CDS.440 or Klebsiella_michiganensis_10_5242__.RAST.CDS.2051 or Klebsiella_michiganensis_10_5242__.RAST.CDS.3261 or Klebsiella_michiganensis_10_5242__.RAST.CDS.961 or Klebsiella_michiganensis_10_5242__.RAST.CDS.1139

41. 7-methyl-3-hydroxy-octanoyl-ACP hydro-lyase, EC 4.2.1.59
   7-methyl-3-hydroxy-octanoyl-ACP => 7-methyl-trans-oct-2-enoyl-ACP + H2O  (cytoplasm)

42. 7-methyl-trans-oct-2-enoyl-ACPNAD+ oxidoreductase (A-specific), EC 1.3.1.9
   7-methyl-trans-oct-2-enoyl-ACP + H+ + NADH => 7-methyl-octanoyl-ACP + NAD+  (cytoplasm)
   Genes: Klebsiella_michiganensis_10_5242__.RAST.CDS.1299

43. 7-methyl-octanoyl-ACPmalonyl-[acyl-carrier-protein] C-acyltransferase (decarboxylating), EC 2.3.1.41
   7-methyl-octanoyl-ACP + H+ + Malonyl-[acyl-carrier protein] => 9-methyl-3-oxo-decanoyl-ACP + acyl carrier protein + CO2  (cytoplasm)
   Genes: Klebsiella_michiganensis_10_5242__.RAST.CDS.1137 and (Klebsiella_michiganensis_10_5242__.RAST.CDS.3264 or Klebsiella_michiganensis_10_5242__.RAST.CDS.1141)

44. 9-methyl-3-oxo-decanoyl-ACPNADP+ oxidoreductase, EC 1.1.1.100
   9-methyl-3-oxo-decanoyl-ACP + H+ + NADPH <=> 9-methyl-3-hydroxy-decanoyl-ACP + NADP+  (cytoplasm)
   Genes: Klebsiella_michiganensis_10_5242__.RAST.CDS.1916 or Klebsiella_michiganensis_10_5242__.RAST.CDS.440 or Klebsiella_michiganensis_10_5242__.RAST.CDS.1779 or Klebsiella_michiganensis_10_5242__.RAST.CDS.679 or Klebsiella_michiganensis_10_5242__.RAST.CDS.961 or Klebsiella_michiganensis_10_5242__.RAST.CDS.1139 or Klebsiella_michiganensis_10_5242__.RAST.CDS.2051 or Klebsiella_michiganensis_10_5242__.RAST.CDS.3261

45. 9-methyl-3-hydroxy-decanoyl-ACP hydro-lyase, EC 4.2.1.59
   9-methyl-3-hydroxy-decanoyl-ACP => 9-methyl-trans-dec-2-enoyl-ACP + H2O  (cytoplasm)

46. 9-methyl-trans-dec-2-enoyl-ACPNAD+ oxidoreductase (A-specific), EC 1.3.1.9
   9-methyl-trans-dec-2-enoyl-ACP + H+ + NADH => 9-methyl-decanoyl-ACP + NAD+  (cytoplasm)
   Genes: Klebsiella_michiganensis_10_5242__.RAST.CDS.1299

47. 9-methyl-decanoyl-ACPmalonyl-[acyl-carrier-protein] C-acyltransferase (decarboxylating), EC 2.3.1.41
   9-methyl-decanoyl-ACP + H+ + Malonyl-[acyl-carrier protein] => 11-methyl-3-oxo-dodecanoyl-ACP + acyl carrier protein + CO2  (cytoplasm)
   Genes: Klebsiella_michiganensis_10_5242__.RAST.CDS.1137 and (Klebsiella_michiganensis_10_5242__.RAST.CDS.3264 or Klebsiella_michiganensis_10_5242__.RAST.CDS.1141)

48. 11-methyl-3-oxo-dodecanoyl-ACPNADP+ oxidoreductase, EC 1.1.1.100
   11-methyl-3-oxo-dodecanoyl-ACP + H+ + NADPH <=> 11-methyl-3-hydroxy-dodecanoyl-ACP + NADP+  (cytoplasm)
   Genes: Klebsiella_michiganensis_10_5242__.RAST.CDS.440 or Klebsiella_michiganensis_10_5242__.RAST.CDS.1916 or Klebsiella_michiganensis_10_5242__.RAST.CDS.679 or Klebsiella_michiganensis_10_5242__.RAST.CDS.1779 or Klebsiella_michiganensis_10_5242__.RAST.CDS.1139 or Klebsiella_michiganensis_10_5242__.RAST.CDS.961 or Klebsiella_michiganensis_10_5242__.RAST.CDS.3261 or Klebsiella_michiganensis_10_5242__.RAST.CDS.2051

49. 11-methyl-3-hydroxy-dodecanoyl-ACP hydro-lyase, EC 4.2.1.59
   11-methyl-3-hydroxy-dodecanoyl-ACP => 11-methyl-trans-dodec-2-enoyl-ACP + H2O  (cytoplasm)

50. 11-methyl-trans-dodec-2-enoyl-ACPNAD+ oxidoreductase (A-specific), EC 1.3.1.9
   11-methyl-trans-dodec-2-enoyl-ACP + H+ + NADH => 11-methyl-dodecanoyl-ACP + NAD+  (cytoplasm)
   Genes: Klebsiella_michiganensis_10_5242__.RAST.CDS.1299

51. 4-methyl-3-oxo-hexanoyl-ACPmalonyl-[acyl-carrier-protein] C-acyltransferase (decarboxylating), EC 2.3.1.41
   2-methylbutanoyl-ACP,2-methylbutyryl-ACP + H+ + Malonyl-[acyl-carrier protein] => 4-methyl-3-oxo-hexanoyl-ACP + acyl carrier protein + CO2  (cytoplasm)
   Genes: Klebsiella_michiganensis_10_5242__.RAST.CDS.1137 and (Klebsiella_michiganensis_10_5242__.RAST.CDS.1141 or Klebsiella_michiganensis_10_5242__.RAST.CDS.3264)

52. 4-methyl-3-oxo-hexanoyl-ACPNADP+ oxidoreductase, EC 1.1.1.100
   4-methyl-3-oxo-hexanoyl-ACP + H+ + NADPH <=> 4-methyl-3-hydroxy-hexanoyl-ACP + NADP+  (cytoplasm)
   Genes: Klebsiella_michiganensis_10_5242__.RAST.CDS.1139 or Klebsiella_michiganensis_10_5242__.RAST.CDS.961 or Klebsiella_michiganensis_10_5242__.RAST.CDS.3261 or Klebsiella_michiganensis_10_5242__.RAST.CDS.2051 or Klebsiella_michiganensis_10_5242__.RAST.CDS.440 or Klebsiella_michiganensis_10_5242__.RAST.CDS.1916 or Klebsiella_michiganensis_10_5242__.RAST.CDS.679 or Klebsiella_michiganensis_10_5242__.RAST.CDS.1779

Subsystem: Fatty acid synthesis